Pyridoxal phosphate biosynthesis in Haloferax volcanii DS2

Genome GCF_000025685.1 (Euryarchaeota); 3 of 8 orthologous groups present.

- pdxA, 4-hydroxy-L-threonine phosphate dehydrogenase PdxA (COG1995; EC 1.1.1.262): HVO_RS14845 (WP_049914808.1, 335 aa)
- SNZ1, Pyridoxal 5'-phosphate synthase subunit PdxS (COG0214; EC 4.3.3.6): HVO_RS15945 (WP_004042226.1, 302 aa)
- SNZ2, Pyridoxal 5'-phosphate synthase subunit PdxT (glutamine amidotransferase) (COG0311; EC 4.3.3.6): HVO_RS06795 (WP_004044488.1, 202 aa)
Not found in this genome: PdxB (COG1052), dxs (COG1154), pdxJ (COG0854), pdxK (COG2240), pdxH (COG0259)
